MapMan bin: Cytoskeleton organisation > actin and tubulin folding > CCT chaperonin folding complex > subunit alpha (CCT1)
Species: Medicago truncatula
Database: MapMan bin assignment (PLAZA 5.0)
Identifier: 20.3.1.1
Parent bin: Cytoskeleton organisation > actin and tubulin folding > CCT chaperonin folding complex

Genes assigned to this bin (1):
- Medtr8g088270
